Organism: Marinospirillum alkaliphilum DSM 21637. Proteins placed by automatic annotation (unreviewed entries).

Member: thymidylate synthase (EC 2.1.1.45). Genes: thyA (SAMN02745752_01206, A0A1K1W0N6)
  dUMP + (6R)-5,10-methylene-5,6,7,8-tetrahydrofolate = 7,8-dihydrofolate + dTMP [RHEA:12104]

Pathway: dTTP biosynthesis (pyrimidine metabolism) in Marinospirillum alkaliphilum DSM 21637.
